EMBL GEMs Thioalkalivibrio thiocyanodenitrificans ARhD 1: Nitrogen metabolism
Organism: Thioalkalivibrio thiocyanodenitrificans ARhD 1
8 reactions and 5 genes.
The model file names no subsystems; reactions are grouped by the subsystem or pathway that their identifiers have in BiGG, VMH, KEGG or MetaCyc, so a group may be only a fragment of its pathway.

reaction | equation | compartment | EC | gene rule | PMID
AGMDA: Agmatine deaminase | Agmatine + H2O -> H+ + Ammonium + N-Carbamoylputrescine | cytosol | 3.5.3.12 | WP_018231299.1 | -
CBPAH: N-carbamoylputrescine amidohydrolase | 2 H+ + 2 H2O + N-Carbamoylputrescine -> Bicarbonate + Ammonium + Putrescine | cytosol | - | WP_018231298.1 | -
CYNTAH: Cyanate aminohydrolase | Cyanate + 3 H+ + Bicarbonate -> 2 CO2 + Ammonium | cytosol | 4.2.1.104 | WP_018231778.1 | -
ALLTN: Allantoinase | Allantoin + H2O -> Allantoate + H+ | cytosol | 3.5.2.5 | - | -
GLYCL_2: GLYCL 2 | CO2 + 5,10-Methylenetetrahydrofolate + NADH + Ammonium -> Glycine + NAD+ + 5,6,7,8-Tetrahydrofolate | cytosol | 2.1.2.10 | WP_018233632.1 | -
NO3R2bpp: Nitrate reductase (Menaquinol-8) (periplasm) | Menaquinol 8 [cytosol] + Nitrate [periplasm] -> Menaquinone 8 [cytosol] + H2O [periplasm] + Nitrite [periplasm] | several | 1.7.99.4 | - | -
NTRIR4pp: Nitrite Reductase (Menaquinole-8, periplasm) | 3 Menaquinol 8 [cytosol] + 2 H+ [periplasm] + Nitrite [periplasm] -> 3 Menaquinone 8 [cytosol] + 2 H2O [periplasm] + Ammonium [periplasm] | several | - | - | -
UGLYCH: Ureidoglycolate hydrolase | 2 H+ + H2O + (-)-Ureidoglycolate -> CO2 + Glyoxylate + 2 Ammonium | cytosol | 3.5.3.19 | WP_026185995.1 | -